Organism: Dioscorea dumetorum
Source: MapMan bin assignment (PLAZA 5.0)

Genes assigned to this bin (4):
DDU607G0006, DDU606G0003, DDU611G0017, DDU611G0033

MapMan bin: Cellular respiration > tricarboxylic acid cycle > succinate dehydrogenase complex > assembly > flavinylation factor (SDHAF2)
Identifier: 2.3.6.2.1
Parent bin: Cellular respiration > tricarboxylic acid cycle > succinate dehydrogenase complex > assembly
